Organism: Homo sapiens
Evidence: text mining, prediction, high-throughput screens or automatic expansion of pathway diagrams; not curated as such by hand

Text-mined or predicted regulation:
Transcription factors without a cited paper, each regulates transcription of [this gene product]: EGR1, ESR1, ETS1, FOS, FOXA1, GATA3, MITF, TFAP2C, ZNF263 [PAZAR, DoRothEA confidence D]

Intercellular roles and location: intracellular

Target: CCT8L1P
Identifier: A6NM43
Protein name: Putative T-complex protein 1 subunit theta-like 1